A KEGG organism pathway
Organism: Paenibacillus aurantius (Prokaryotes > Bacteria > Bacilli > Paenibacillus)
Derived from the reference map by orthology, which does not show that the pathway is active here.

[Reactions]
- 3-Oxopropanoate => Acetyl-CoA. 3-Oxopropanoate + CoA + NAD+ <=> Acetyl-CoA + CO2 + NADH + H+ (R00705, EC 1.2.1.18, 1.2.1.27). Catalysed by malonate-semialdehyde dehydrogenase (acetylating) / methylmalonate-semialdehyde dehydrogenase: MJA45_22235.
- 3-Oxopropanoate => Acetyl-CoA. 3-Oxopropanoate + CoA + NADP+ <=> Acetyl-CoA + CO2 + NADPH + H+ (R00706, EC 1.2.1.18). Catalysed by malonate-semialdehyde dehydrogenase (acetylating) / methylmalonate-semialdehyde dehydrogenase: MJA45_22235.
- Oxaloacetate + Propanoyl-CoA <=> 2-Methylcitrate. 2-Methylcitrate + CoA <=> Propanoyl-CoA + Oxaloacetate + H2O (R00931, EC 2.3.3.5). Catalysed by 2-methylcitrate synthase: citZ (MJA45_20245).
- (Z)-But-2-ene-1,2,3-tricarboxylate <=> (2S,3R)-3-Hydroxybutane-1,2,3-tricarboxylate. (2S,3R)-3-Hydroxybutane-1,2,3-tricarboxylate <=> (Z)-But-2-ene-1,2,3-tricarboxylate + H2O (R04425, EC 4.2.1.99). Catalysed by aconitate hydratase A / 2-methylisocitrate dehydratase: acnA (MJA45_03380).
- Propanoyl-CoA <=> Propionyladenylate. Propionyladenylate + CoA <=> AMP + Propanoyl-CoA (R00926, EC 6.2.1.1). Catalysed by acetyl-CoA synthetase: acsA (MJA45_11640).
- Propionyladenylate <=> Propanoate. ATP + Propanoate <=> Diphosphate + Propionyladenylate (R01354, EC 6.2.1.1). Catalysed by acetyl-CoA synthetase: acsA.
- Propanoyl-CoA => 2-Oxobutanoate. 2 Oxidized ferredoxin + 2-Oxobutanoate + CoA <=> 2 Reduced ferredoxin + Propanoyl-CoA + CO2 + 2 H+ (R01199, EC 1.2.7.1). Catalysed by pyruvate ferredoxin oxidoreductase alpha subunit: MJA45_12605; pyruvate ferredoxin oxidoreductase gamma subunit: MJA45_12600.
- Propanoyl phosphate <=> Propanoyl-CoA. Propanoyl-CoA + Orthophosphate <=> Propanoyl phosphate + CoA (R00921, EC 2.3.1.8). Catalysed by putative phosphotransacetylase: MJA45_12570.
- Thiamin diphosphate + 2-Oxobutanoate => 2-(alpha-Hydroxypropyl)thiamine diphosphate. 2-Oxobutanoate + Thiamin diphosphate <=> 2-(alpha-Hydroxypropyl)thiamine diphosphate + CO2 (R10996, EC 1.2.4.4). Catalysed by 2-oxoisovalerate dehydrogenase E1 component subunit alpha: MJA45_17255; 2-oxoisovalerate dehydrogenase E1 component subunit beta: MJA45_17250.
- 2-(alpha-Hydroxypropyl)thiamine diphosphate + Enzyme N6-(lipoyl)lysine <=> Enzyme N6-(S-propyldihydrolipoyl)lysine + Thiamin diphosphate (R10997, EC 1.2.4.4). Catalysed by 2-oxoisovalerate dehydrogenase E1 component subunit alpha: MJA45_17255; 2-oxoisovalerate dehydrogenase E1 component subunit beta: MJA45_17250.
- Enzyme N6-(S-propyldihydrolipoyl)lysine => Enzyme N6-(dihydrolipoyl)lysine + Propanoyl-CoA. Propanoyl-CoA + Enzyme N6-(dihydrolipoyl)lysine <=> CoA + Enzyme N6-(S-propyldihydrolipoyl)lysine (R10998, EC 2.3.1.168). Catalysed by 2-oxoisovalerate dehydrogenase E2 component (dihydrolipoyl transacylase): MJA45_17245.
- Enzyme N6-(dihydrolipoyl)lysine => Enzyme N6-(lipoyl)lysine. Enzyme N6-(dihydrolipoyl)lysine + NAD+ <=> Enzyme N6-(lipoyl)lysine + NADH + H+ (R07618, EC 1.8.1.4). Catalysed by dihydrolipoyl dehydrogenase: lpdA (MJA45_17125), lpdA (MJA45_17260).
- Propenoyl-CoA => Propanoyl-CoA. Propanoyl-CoA + NADP+ <=> Propenoyl-CoA + NADPH + H+ (R00919, EC 1.3.1.-). Catalysed by acrylyl-CoA reductase (NADPH): MJA45_00740.
- Acetyl-CoA => Malonyl-CoA. ATP + Acetyl-CoA + HCO3- <=> ADP + Orthophosphate + Malonyl-CoA (R00742, EC 6.4.1.2). Catalysed by acetyl-CoA carboxylase, biotin carboxylase subunit: accC (MJA45_17370); acetyl-CoA carboxylase carboxyl transferase subunit alpha: accA (MJA45_20295); acetyl-CoA carboxylase carboxyl transferase subunit beta: accD (MJA45_20300); acetyl-CoA carboxylase biotin carboxyl carrier protein: accB (MJA45_17375).
- (S)-Methylmalonate semialdehyde => Propanoyl-CoA. (S)-Methylmalonate semialdehyde + CoA + NAD+ <=> Propanoyl-CoA + CO2 + NADH + H+ (R00935, EC 1.2.1.27). Catalysed by malonate-semialdehyde dehydrogenase (acetylating) / methylmalonate-semialdehyde dehydrogenase: MJA45_22235.
- Succinate <=> Succinyl-CoA. ATP + Succinate + CoA <=> ADP + Orthophosphate + Succinyl-CoA (R00405, EC 6.2.1.5). Catalysed by succinyl-CoA synthetase alpha subunit: sucD (MJA45_12090); succinyl-CoA synthetase beta subunit: sucC (MJA45_12085).
- 2-Hydroxybutanoic acid <=> 2-Oxobutanoate. 2-Hydroxybutanoic acid + NAD+ <=> 2-Oxobutanoate + NADH + H+ (R01000, EC 1.1.1.27). Catalysed by L-lactate dehydrogenase: MJA45_04935.
- (S)-Lactaldehyde <=> Methylglyoxal. (S)-Lactaldehyde + NADP+ <=> Methylglyoxal + NADPH + H+ (R02260, EC 1.1.1.283). Catalysed by methylglyoxal/glyoxal reductase: MJA45_05445, MJA45_13935.

[Compounds on the reference map, across all species]
Acetyl-CoA; Succinate; Thiamin diphosphate; Malonyl-CoA; Succinyl-CoA; beta-Alanine; Propanoyl-CoA; 2-Oxobutanoate; Glycerone phosphate; Propanoate; (S)-Lactate; 3-Oxopropanoate; (S)-Lactaldehyde; Propanal; Acrylic acid; Methylglyoxal; Propane-1,2-diol; (S)-Methylmalonyl-CoA; Propynoate; Lactoyl-CoA; Propenoyl-CoA; 3-Hydroxypropanoate; (R)-Methylmalonyl-CoA; Methylmalonate; 2-Methylcitrate; beta-Alanyl-CoA; Propanoyl phosphate; (Z)-But-2-ene-1,2,3-tricarboxylate; (2S,3R)-3-Hydroxybutane-1,2,3-tricarboxylate; Hydroxyacetone; 3-Hydroxypropionyl-CoA; Propane-1-ol; Propionyladenylate; 2-Hydroxybutanoic acid; 3-Oxopropionyl-CoA; (S)-Methylmalonate semialdehyde; Enzyme N6-(lipoyl)lysine; Enzyme N6-(dihydrolipoyl)lysine; 2-(alpha-Hydroxypropyl)thiamine diphosphate; Enzyme N6-(S-propyldihydrolipoyl)lysine; 2-Methyl-trans-aconitate

This pathway is Propanoate metabolism - Paenibacillus aurantius.
KEGG pathway paun00640
Class: Metabolism > Carbohydrate metabolism

[Related pathways]
- Glycolysis / Gluconeogenesis; Citrate cycle (TCA cycle); Glycine, serine and threonine metabolism; Cysteine and methionine metabolism; Valine, leucine and isoleucine degradation; beta-Alanine metabolism; Pyruvate metabolism; C5-Branched dibasic acid metabolism; Pantothenate and CoA biosynthesis
